# Glyoxylate and dicarboxylate metabolism - Paraburkholderia caffeinilytica
KEGG pathway pcaf00630
Organism: Paraburkholderia caffeinilytica (Prokaryotes > Bacteria > Betaproteobacteria > Paraburkholderia)
Projected from a reference pathway through KEGG orthologs, so not all of it need apply to this organism.
Class: Metabolism > Carbohydrate metabolism

[Glyoxylate cycle (module M00012, complete in this genome)]
Step 1: Acetyl-CoA + Oxaloacetate <=> Citrate. Citrate + CoA <=> Acetyl-CoA + H2O + Oxaloacetate (R00351, EC 2.3.3.1, 2.3.3.5). Catalysed by citrate synthase: DSC91_001222, DSC91_002877, DSC91_004591; 2-methylcitrate synthase: DSC91_002249, DSC91_002886.
Step 2: Citrate <=> cis-Aconitate. Citrate <=> cis-Aconitate + H2O (R01325, EC 4.2.1.3). Catalysed by aconitate hydratase: DSC91_002889.
Step 3: cis-Aconitate <=> Isocitrate. Isocitrate <=> cis-Aconitate + H2O (R01900, EC 4.2.1.3). Catalysed by aconitate hydratase: DSC91_002889.
Step 4: Isocitrate => Glyoxylate. Isocitrate <=> Succinate + Glyoxylate (R00479, EC 4.1.3.1). Catalysed by isocitrate/methylisocitrate lyase: DSC91_003813.
Step 5: Acetyl-CoA + Glyoxylate <=> (S)-Malate. (S)-Malate + CoA <=> Acetyl-CoA + H2O + Glyoxylate (R00472, EC 2.3.3.9). Catalysed by malate synthase: DSC91_003817, DSC91_007456.
Step 6: (S)-Malate <=> Oxaloacetate. (S)-Malate + NAD+ <=> Oxaloacetate + NADH + H+ (R00342, EC 1.1.1.37). Catalysed by malate dehydrogenase: DSC91_002884.

[Photorespiration (module M00532, partly present)]
Step 1: D-Ribulose 1,5-bisphosphate => 2-Phosphoglycolate + 3-Phospho-D-glycerate. Reaction R03140. No gene is listed for this step.
Step 2: 2-Phosphoglycolate => Glycolate. 2-Phosphoglycolate + H2O <=> Glycolate + Orthophosphate (R01334, EC 3.1.3.18). Catalysed by phosphoglycolate phosphatase: DSC91_004313, DSC91_004915.
Step 3: Glycolate + Oxygen <=> Glyoxylate + Hydrogen peroxide (R00475, EC 1.1.3.15). Catalysed by glycolate dehydrogenase FAD-linked subunit: DSC91_005892; glycolate dehydrogenase FAD-binding subunit: DSC91_005891; glycolate dehydrogenase iron-sulfur subunit: DSC91_005890.
Step 4: Hydrogen peroxide => Oxygen. 2 Hydrogen peroxide <=> Oxygen + 2 H2O (R00009, EC 1.11.1.6). Catalysed by catalase: DSC91_005883.
Step 5: From the product of step 3: Glyoxylate + L-Glutamate => 2-Oxoglutarate + Glycine. Glycine + 2-Oxoglutarate <=> Glyoxylate + L-Glutamate (R00372, EC 2.6.1.44, 2.6.1.-). Catalysed by alanine-glyoxylate transaminase / serine-glyoxylate transaminase / serine-pyruvate transaminase: DSC91_002971; 2-aminoadipate transaminase: DSC91_000378, DSC91_002597, DSC91_006278.
Alternative to step 5: Glyoxylate => Glycine. L-Alanine + Glyoxylate <=> Pyruvate + Glycine (R00369, EC 2.6.1.44, 2.6.1.-). Catalysed by alanine-glyoxylate transaminase / serine-glyoxylate transaminase / serine-pyruvate transaminase: DSC91_002971; 2-aminoadipate transaminase: DSC91_000378, DSC91_002597, DSC91_006278.
Step 6: Glycine => L-Serine. 5,10-Methylenetetrahydrofolate + Glycine + H2O <=> Tetrahydrofolate + L-Serine (R00945, EC 2.1.2.1). Catalysed by glycine hydroxymethyltransferase: DSC91_001506, DSC91_005938.
Step 7: L-Serine + Glyoxylate <=> Hydroxypyruvate + Glycine (R00588, EC 2.6.1.45). Catalysed by alanine-glyoxylate transaminase / serine-glyoxylate transaminase / serine-pyruvate transaminase: DSC91_002971.
Step 8: Hydroxypyruvate => D-Glycerate. D-Glycerate + NAD+ <=> Hydroxypyruvate + NADH + H+ (R01388, EC 1.1.1.29, 1.1.1.81). Catalysed by glycerate dehydrogenase: DSC91_000157; glyoxylate/hydroxypyruvate/2-ketogluconate reductase: DSC91_003498, DSC91_004321; glyoxylate/hydroxypyruvate reductase: DSC91_002263, DSC91_005613, DSC91_007367. Alternatively: D-Glycerate + NADP+ <=> Hydroxypyruvate + NADPH + H+ (R01392, EC 1.1.1.79, 1.1.1.81). Catalysed by glyoxylate/hydroxypyruvate/2-ketogluconate reductase: DSC91_003498, DSC91_004321; glyoxylate/hydroxypyruvate reductase: DSC91_002263, DSC91_005613, DSC91_007367.
Step 9: D-Glycerate => 3-Phospho-D-glycerate. Reaction R01514. No gene is listed for this step.
Step 10: From the product of step 7: Glycine => Ammonia. Glycine + Tetrahydrofolate + NAD+ <=> 5,10-Methylenetetrahydrofolate + Ammonia + CO2 + NADH + H+ (R01221, EC 1.4.1.27). Catalysed by glycine cleavage system P protein (glycine dehydrogenase): DSC91_005277; dihydrolipoyl dehydrogenase: DSC91_002535, DSC91_003947, DSC91_006781; glycine cleavage system T protein (aminomethyltransferase): DSC91_005274; glycine cleavage system H protein: DSC91_005276.

[Further reactions]
Acetyl-CoA => Acetoacetyl-CoA. 2 Acetyl-CoA <=> CoA + Acetoacetyl-CoA (R00238, EC 2.3.1.9). Catalysed by acetyl-CoA C-acetyltransferase: DSC91_005625, DSC91_006816, DSC91_007099, DSC91_007226.
Acetoacetyl-CoA => (R)-3-Hydroxybutanoyl-CoA. (R)-3-Hydroxybutanoyl-CoA + NADP+ <=> Acetoacetyl-CoA + NADPH + H+ (R01977, EC 1.1.1.36). Catalysed by acetoacetyl-CoA reductase: DSC91_000980, DSC91_003202, DSC91_007100.
Glyoxylate => 2-Hydroxy-3-oxopropanoate. 2 Glyoxylate <=> 2-Hydroxy-3-oxopropanoate + CO2 (R00013, EC 4.1.1.47). Catalysed by tartronate-semialdehyde synthase: DSC91_007031.
Formate <=> CO2. Formate + NAD+ <=> H+ + CO2 + NADH (R00519, EC 1.17.1.9). Catalysed by formate dehydrogenase: DSC91_003262, DSC91_007639; formate dehydrogenase major subunit: DSC91_002573, DSC91_002574, DSC91_004416; formate dehydrogenase iron-sulfur subunit: DSC91_002572, DSC91_004415; formate dehydrogenase subunit delta: DSC91_004417; formate dehydrogenase subunit gamma: DSC91_002571.
Oxalyl-CoA => Formyl-CoA. Oxalyl-CoA <=> Formyl-CoA + CO2 (R01908, EC 4.1.1.8). Catalysed by oxalyl-CoA decarboxylase: DSC91_000174.
Formyl-CoA => Oxalyl-CoA + Formate. Formyl-CoA + Oxalate <=> Formate + Oxalyl-CoA (R07290, EC 2.8.3.16). Catalysed by formyl-CoA transferase: DSC91_000173, DSC91_002056.
Glycolate <=> Glyoxylate. Glycolate + NADP+ <=> Glyoxylate + NADPH + H+ (R00465, EC 1.1.1.79). Catalysed by glyoxylate/hydroxypyruvate/2-ketogluconate reductase: DSC91_003498, DSC91_004321; glyoxylate/hydroxypyruvate reductase: DSC91_002263, DSC91_005613, DSC91_007367.
Glycolate => Glyoxylate. Glycolate + Acceptor <=> Glyoxylate + Reduced acceptor (R00476, EC 1.1.99.14). Catalysed by glycolate dehydrogenase FAD-linked subunit: DSC91_005892; glycolate dehydrogenase FAD-binding subunit: DSC91_005891; glycolate dehydrogenase iron-sulfur subunit: DSC91_005890.
Glycolate <=> Glyoxylate. Glycolate + NAD+ <=> Glyoxylate + NADH + H+ (R00717, EC 1.1.1.29). Catalysed by glycerate dehydrogenase: DSC91_000157.
L-Glutamate => L-Glutamine. ATP + L-Glutamate + Ammonia <=> ADP + Orthophosphate + L-Glutamine (R00253, EC 6.3.1.2). Catalysed by glutamine synthetase: DSC91_001067, DSC91_002159, DSC91_007478.
Hydroxypyruvate <=> 2-Hydroxy-3-oxopropanoate (R01394, EC 5.3.1.22). Catalysed by hydroxypyruvate isomerase: DSC91_007030.
D-Glycerate <=> 2-Hydroxy-3-oxopropanoate. D-Glycerate + NAD+ <=> 2-Hydroxy-3-oxopropanoate + NADH + H+ (R01745, EC 1.1.1.60). Catalysed by 2-hydroxy-3-oxopropionate reductase: DSC91_001740, DSC91_007029.
D-Glycerate <=> 2-Hydroxy-3-oxopropanoate. D-Glycerate + NADP+ <=> 2-Hydroxy-3-oxopropanoate + NADPH + H+ (R01747, EC 1.1.1.60). Catalysed by 2-hydroxy-3-oxopropionate reductase: DSC91_001740, DSC91_007029.
D-Glycerate => 2-Phospho-D-glycerate. D-Glycerate + ATP <=> 2-Phospho-D-glycerate + ADP (R08572, EC 2.7.1.165). Catalysed by glycerate 2-kinase: DSC91_007142.
Acetate => Acetyl-CoA. ATP + Acetate + CoA <=> AMP + Diphosphate + Acetyl-CoA (R00235, EC 6.2.1.1). Catalysed by acetyl-CoA synthetase: DSC91_006506.
4-Hydroxy-2-oxoglutarate <=> Pyruvate + Glyoxylate (R00470, EC 4.1.3.42). Catalysed by 2-dehydro-3-deoxyphosphogluconate aldolase / (4S)-4-hydroxy-2-oxoglutarate aldolase: DSC91_004789.
N-Formylderivatives => Formate. N-Formyl-L-glutamate + H2O <=> Formate + L-Glutamate (R00525, EC 3.5.1.68). Catalysed by N-formylglutamate deformylase: DSC91_006623.
N-Formylderivatives => Formate. 10-Formyltetrahydrofolate + H2O <=> Formate + Tetrahydrofolate (R00944, EC 3.5.1.10). Catalysed by formyltetrahydrofolate deformylase: DSC91_001496, DSC91_005776.
N-Formylderivatives => Formate. L-Formylkynurenine + H2O <=> Formate + L-Kynurenine (R01959, EC 3.5.1.9). Catalysed by arylformamidase: DSC91_004638.
meso-Tartaric acid <=> 2-Hydroxy-3-oxosuccinate. meso-Tartaric acid + NAD+ <=> 2-Hydroxy-3-oxosuccinate + NADH + H+ (R02545, EC 1.1.1.93). Catalysed by tartrate dehydrogenase/decarboxylase / D-malate dehydrogenase: DSC91_001530, DSC91_002276.
(R,R)-Tartaric acid <=> 2-Hydroxy-3-oxosuccinate. (R,R)-Tartaric acid + NAD+ <=> 2-Hydroxy-3-oxosuccinate + NADH + H+ (R06180, EC 1.1.1.93). Catalysed by tartrate dehydrogenase/decarboxylase / D-malate dehydrogenase: DSC91_001530, DSC91_002276.

[Modules complete in this genome]
Glyoxylate cycle (M00012)
Glycine cleavage system (M00621)
